Riboflavin metabolism in Meleagris gallopavo
Subsystem of Path2Models BMID000000140345, a genome-scale metabolic model of Meleagris gallopavo. It holds 5 reactions and 7 genes.
The model assigns no subsystems; reactions are grouped by the KEGG pathway of their KEGG reaction, so a group may be only a fragment of its pathway. Arrows are two-way because the pipeline did not curate directions.

1. Hydroquinone:oxygen oxidoreductase, EC 1.14.18.1
   2 H2O + 2 1,4-benzoquinone <-> 2 hydroquinone + dioxygen  (intracellular)
   Genes: TYR

2. FAD nucleotidohydrolase, EC 3.6.1.18, 3.6.1.9
   H2O + FAD <-> 2 H(+) + AMP + flavin mononucleotide  (intracellular)
   Genes: ENPP3

3. riboflavin-5-phosphate phosphohydrolase (acid optimum), EC 3.1.3.-, 3.1.3.2
   H2O + flavin mononucleotide <-> riboflavin + phosphate  (intracellular)
   Genes: LOC100539092 or LOC100539248 or ACP6 or ACP1

4. ATP:riboflavin 5'-phosphotransferase, EC 2.7.1.26
   H(+) + flavin mononucleotide + ADP <-> riboflavin + ATP  (intracellular)
   Genes: RFK

5. CTP:riboflavin 5'-phosphotransferase, EC 2.7.1.161
   H(+) + CDP + flavin mononucleotide <-> riboflavin + CTP(3-)  (intracellular)
   Genes: RFK